Organism: Microbacterium foliorum. Proteins placed by automatic annotation (unreviewed entries).

Sub-pathway: glycine from L-serine
Step 1 of 1: glycine hydroxymethyltransferase (EC 2.1.2.1). Genes: glyA1 (RN50_00724, A0A0F0KW98)
  (6R)-5,10-methylene-5,6,7,8-tetrahydrofolate + glycine + H2O = (6S)-5,6,7,8-tetrahydrofolate + L-serine [RHEA:15481]

Pathway: glycine biosynthesis (amino-acid biosynthesis) in Microbacterium foliorum.
